Organism: Chlamydomonas reinhardtii
Source: MapMan bin assignment (MapMan 3, JGI v5.5)

Genes assigned to this bin (1):
- CHLRE_06g257601v5 (uncharacterized protein)

MapMan bin: redox > peroxiredoxin > BAS1
Identifier: 21.5.1
Parent bin: redox > peroxiredoxin
